# Fatty acid biosynthesis - Serratia entomophila
KEGG pathway senp00061
Organism: Serratia entomophila (Prokaryotes > Bacteria > Enterobacteria > Serratia)
Projected from a reference pathway through KEGG orthologs, so not all of it need apply to this organism.
Only part of this genome's gene assignments is listed here.
Class: Metabolism > Lipid metabolism

Fatty acid biosynthesis, elongation (module M00083, complete in this genome):
1. Acetyl-[acyl-carrier protein] + Malonyl-[acyl-carrier protein] => Acetoacetyl-[acp]. Acetyl-[acyl-carrier protein] + Malonyl-[acyl-carrier protein] <=> Acetoacetyl-[acp] + CO2 + Acyl-carrier protein (R04355, EC 2.3.1.41). Catalysed by 3-oxoacyl-[acyl-carrier-protein] synthase I: fabB (KHA73_16965).
2. Acetoacetyl-[acp] <=> (3R)-3-Hydroxybutanoyl-[acyl-carrier protein]. Reaction R04533.
3. (3R)-3-Hydroxybutanoyl-[acyl-carrier protein] <=> But-2-enoyl-[acyl-carrier protein]. (3R)-3-Hydroxybutanoyl-[acyl-carrier protein] <=> But-2-enoyl-[acyl-carrier protein] + H2O (R04428, EC 4.2.1.59). Catalysed by 3-hydroxyacyl-[acyl-carrier protein] dehydratase / trans-2-decenoyl-[acyl-carrier protein] isomerase: fabA (KHA73_08915); 3-hydroxyacyl-[acyl-carrier-protein] dehydratase: fabZ (KHA73_12070), fabZ (KHA73_18960).
4. But-2-enoyl-[acyl-carrier protein] <=> Butyryl-[acp]. Reaction R04429 or R04430.
5. Butyryl-[acp] + Malonyl-[acyl-carrier protein] => 3-Oxohexanoyl-[acp]. Butyryl-[acp] + Malonyl-[acyl-carrier protein] <=> 3-Oxohexanoyl-[acp] + CO2 + Acyl-carrier protein (R04952, EC 2.3.1.41). Catalysed by 3-oxoacyl-[acyl-carrier-protein] synthase I: fabB.
6. 3-Oxohexanoyl-[acp] <=> (3R)-3-Hydroxyhexanoyl-[acyl-carrier protein]. Reaction R04953.
7. (3R)-3-Hydroxyhexanoyl-[acyl-carrier protein] <=> trans-Hex-2-enoyl-[acp]. (3R)-3-Hydroxyhexanoyl-[acyl-carrier protein] <=> trans-Hex-2-enoyl-[acp] + H2O (R04954, EC 4.2.1.59). Catalysed by 3-hydroxyacyl-[acyl-carrier protein] dehydratase / trans-2-decenoyl-[acyl-carrier protein] isomerase: fabA; 3-hydroxyacyl-[acyl-carrier-protein] dehydratase: fabZ.
8. trans-Hex-2-enoyl-[acp] <=> Hexanoyl-[acp]. Reaction R04955 or R04956.
9. Hexanoyl-[acp] + Malonyl-[acyl-carrier protein] => 3-Oxooctanoyl-[acp]. Hexanoyl-[acp] + Malonyl-[acyl-carrier protein] <=> 3-Oxooctanoyl-[acp] + CO2 + Acyl-carrier protein (R04957, EC 2.3.1.41). Catalysed by 3-oxoacyl-[acyl-carrier-protein] synthase I: fabB.
10. 3-Oxooctanoyl-[acp] <=> (3R)-3-Hydroxyoctanoyl-[acyl-carrier protein]. Reaction R04536.
11. (3R)-3-Hydroxyoctanoyl-[acyl-carrier protein] <=> trans-Oct-2-enoyl-[acp]. (3R)-3-Hydroxyoctanoyl-[acyl-carrier protein] <=> trans-Oct-2-enoyl-[acp] + H2O (R04537, EC 4.2.1.59). Catalysed by 3-hydroxyacyl-[acyl-carrier protein] dehydratase / trans-2-decenoyl-[acyl-carrier protein] isomerase: fabA; 3-hydroxyacyl-[acyl-carrier-protein] dehydratase: fabZ.
12. trans-Oct-2-enoyl-[acp] <=> Octanoyl-[acp]. Reaction R04958 or R04959.
13. Octanoyl-[acp] + Malonyl-[acyl-carrier protein] => 3-Oxodecanoyl-[acp]. Octanoyl-[acp] + Malonyl-[acyl-carrier protein] <=> 3-Oxodecanoyl-[acp] + CO2 + Acyl-carrier protein (R04960, EC 2.3.1.41). Catalysed by 3-oxoacyl-[acyl-carrier-protein] synthase I: fabB.
14. 3-Oxodecanoyl-[acp] <=> (3R)-3-Hydroxydecanoyl-[acyl-carrier protein]. Reaction R04534.
15. (3R)-3-Hydroxydecanoyl-[acyl-carrier protein] <=> trans-Dec-2-enoyl-[acp]. (3R)-3-Hydroxydecanoyl-[acyl-carrier protein] <=> trans-Dec-2-enoyl-[acp] + H2O (R04535, EC 4.2.1.59). Catalysed by 3-hydroxyacyl-[acyl-carrier protein] dehydratase / trans-2-decenoyl-[acyl-carrier protein] isomerase: fabA; 3-hydroxyacyl-[acyl-carrier-protein] dehydratase: fabZ.
16. trans-Dec-2-enoyl-[acp] <=> Decanoyl-[acp]. Reaction R04961 or R04962.
17. Decanoyl-[acp] + Malonyl-[acyl-carrier protein] => 3-Oxododecanoyl-[acp]. Decanoyl-[acp] + Malonyl-[acyl-carrier protein] <=> 3-Oxododecanoyl-[acp] + CO2 + Acyl-carrier protein (R04963, EC 2.3.1.41). Catalysed by 3-oxoacyl-[acyl-carrier-protein] synthase I: fabB.
18. 3-Oxododecanoyl-[acp] <=> (3R)-3-Hydroxydodecanoyl-[acyl-carrier protein]. Reaction R04964.
19. (3R)-3-Hydroxydodecanoyl-[acyl-carrier protein] <=> trans-Dodec-2-enoyl-[acp]. (3R)-3-Hydroxydodecanoyl-[acyl-carrier protein] <=> trans-Dodec-2-enoyl-[acp] + H2O (R04965, EC 4.2.1.59). Catalysed by 3-hydroxyacyl-[acyl-carrier protein] dehydratase / trans-2-decenoyl-[acyl-carrier protein] isomerase: fabA; 3-hydroxyacyl-[acyl-carrier-protein] dehydratase: fabZ.
20. trans-Dodec-2-enoyl-[acp] <=> Dodecanoyl-[acyl-carrier protein]. Reaction R04724 or R04725.
21. Dodecanoyl-[acyl-carrier protein] + Malonyl-[acyl-carrier protein] => 3-Oxotetradecanoyl-[acp]. Dodecanoyl-[acyl-carrier protein] + Malonyl-[acyl-carrier protein] <=> 3-Oxotetradecanoyl-[acp] + CO2 + Acyl-carrier protein (R04726, EC 2.3.1.41). Catalysed by 3-oxoacyl-[acyl-carrier-protein] synthase I: fabB.
22. 3-Oxotetradecanoyl-[acp] <=> (3R)-3-Hydroxytetradecanoyl-[acyl-carrier protein]. Reaction R04566.
23. (3R)-3-Hydroxytetradecanoyl-[acyl-carrier protein] <=> trans-Tetradec-2-enoyl-[acp]. (3R)-3-Hydroxytetradecanoyl-[acyl-carrier protein] <=> trans-Tetradec-2-enoyl-[acp] + H2O (R04568, EC 4.2.1.59). Catalysed by 3-hydroxyacyl-[acyl-carrier protein] dehydratase / trans-2-decenoyl-[acyl-carrier protein] isomerase: fabA; 3-hydroxyacyl-[acyl-carrier-protein] dehydratase: fabZ.
24. trans-Tetradec-2-enoyl-[acp] <=> Tetradecanoyl-[acp]. Reaction R04966 or R04967.
25. Tetradecanoyl-[acp] + Malonyl-[acyl-carrier protein] => 3-Oxohexadecanoyl-[acp]. Tetradecanoyl-[acp] + Malonyl-[acyl-carrier protein] <=> 3-Oxohexadecanoyl-[acp] + CO2 + Acyl-carrier protein (R04968, EC 2.3.1.41). Catalysed by 3-oxoacyl-[acyl-carrier-protein] synthase I: fabB.
26. 3-Oxohexadecanoyl-[acp] <=> (3R)-3-Hydroxypalmitoyl-[acyl-carrier protein]. Reaction R04543.
27. (3R)-3-Hydroxypalmitoyl-[acyl-carrier protein] <=> trans-Hexadec-2-enoyl-[acp]. (3R)-3-Hydroxypalmitoyl-[acyl-carrier protein] <=> trans-Hexadec-2-enoyl-[acp] + H2O (R04544, EC 4.2.1.59). Catalysed by 3-hydroxyacyl-[acyl-carrier protein] dehydratase / trans-2-decenoyl-[acyl-carrier protein] isomerase: fabA; 3-hydroxyacyl-[acyl-carrier-protein] dehydratase: fabZ.
28. trans-Hexadec-2-enoyl-[acp] <=> Hexadecanoyl-[acp]. Reaction R04969 or R04970.

Fatty acid biosynthesis, initiation (module M00082, partly present):
1. Acetyl-CoA <=> Malonyl-CoA. ATP + Acetyl-CoA + HCO3- <=> ADP + Orthophosphate + Malonyl-CoA (R00742, EC 6.4.1.2). Catalysed by acetyl-CoA carboxylase, biotin carboxylase subunit: accC (KHA73_21375); acetyl-CoA carboxylase carboxyl transferase subunit alpha: accA (KHA73_18935); acetyl-CoA carboxylase carboxyl transferase subunit beta: accD (KHA73_16825); acetyl-CoA carboxylase biotin carboxyl carrier protein: accB (KHA73_21370).
2. Malonyl-CoA => Malonyl-[acyl-carrier protein]. Malonyl-CoA + Acyl-carrier protein <=> CoA + Malonyl-[acyl-carrier protein] (R01626, EC 2.3.1.39). Catalysed by [acyl-carrier-protein] S-malonyltransferase: fabD (KHA73_09540).
3. From the substrate of step 1: Acetyl-CoA => Acetyl-[acyl-carrier protein]. Reaction R01624.
4. Acetyl-[acyl-carrier protein] + Malonyl-[acyl-carrier protein] => Acetoacetyl-[acp]. Reaction R04355 (fabB), as in step 1 of module M00083.

Further reactions:
Acyl-[acyl-carrier protein] + Malonyl-[acyl-carrier protein] => 3-Oxoacyl-[acyl-carrier protein]. Acyl-[acyl-carrier protein] + Malonyl-[acyl-carrier protein] <=> 3-Oxoacyl-[acyl-carrier protein] + CO2 + Acyl-carrier protein (R02768, EC 2.3.1.41). Catalysed by 3-oxoacyl-[acyl-carrier-protein] synthase I: fabB.
(3R)-3-Hydroxyacyl-[acyl-carrier protein] <=> trans-2,3-Dehydroacyl-[acyl-carrier protein]. (3R)-3-Hydroxyacyl-[acyl-carrier protein] <=> trans-2,3-Dehydroacyl-[acyl-carrier protein] + H2O (R10208, EC 4.2.1.59). Catalysed by 3-hydroxyacyl-[acyl-carrier protein] dehydratase / trans-2-decenoyl-[acyl-carrier protein] isomerase: fabA; 3-hydroxyacyl-[acyl-carrier-protein] dehydratase: fabZ.
Hexadecanoyl-[acp] + Malonyl-[acyl-carrier protein] => 3-Oxostearoyl-[acp]. Hexadecanoyl-[acp] + Malonyl-[acyl-carrier protein] <=> 3-Oxostearoyl-[acp] + Acyl-carrier protein + CO2 (R07762, EC 2.3.1.41). Catalysed by 3-oxoacyl-[acyl-carrier-protein] synthase I: fabB.
(3R)-3-Hydroxyoctadecanoyl-[acyl-carrier protein] <=> (2E)-Octadecenoyl-[acp]. (3R)-3-Hydroxyoctadecanoyl-[acyl-carrier protein] <=> (2E)-Octadecenoyl-[acp] + H2O (R07764, EC 2.3.1.-, 4.2.1.-). Catalysed by 3-hydroxyacyl-[acyl-carrier-protein] dehydratase: fabZ.
trans-Dec-2-enoyl-[acp] <=> cis-Dec-3-enoyl-[acp] (R07639, EC 5.3.3.14). Catalysed by 3-hydroxyacyl-[acyl-carrier protein] dehydratase / trans-2-decenoyl-[acyl-carrier protein] isomerase: fabA.

Modules complete in this genome:
Fatty acid biosynthesis, elongation (M00083)
